Glycine cleavage in Stappia indica PHM037

Genome GCF_009789575.1 (Alphaproteobacteria); 5 of 5 orthologous groups present.

- GcvP1, Glycine cleavage system protein P (pyridoxal-binding), N-terminal domain (COG0403; EC 1.4.4.2): GH266_RS18450 (WP_158195129.1, 448 aa)
  N(6)-[(R)-lipoyl]-L-lysyl-[glycine-cleavage complex H protein] + glycine + H(+) = N(6)-[(R)-S(8)-aminomethyldihydrolipoyl]-L-lysyl-[glycine-cleavage complex H protein] + CO2
- GcvP2, Glycine cleavage system protein P (pyridoxal-binding), C-terminal domain (COG1003; EC 1.4.4.2): GH266_RS18455 (WP_158195130.1, 530 aa)
  N(6)-[(R)-lipoyl]-L-lysyl-[glycine-cleavage complex H protein] + glycine + H(+) = N(6)-[(R)-S(8)-aminomethyldihydrolipoyl]-L-lysyl-[glycine-cleavage complex H protein] + CO2
- GcvT, Glycine cleavage system protein T (aminomethyltransferase) (COG0404; EC 2.1.2.10): GH266_RS00755 (WP_158192185.1, 1005 aa), GH266_RS01345 (WP_158192293.1, 811 aa), GH266_RS09435 (WP_158193684.1, 814 aa), GH266_RS18435 (WP_158195126.1, 387 aa), GH266_RS21830 (WP_158195718.1, 996 aa), GH266_RS21865 (WP_158195725.1, 853 aa)
  N(6)-[(R)-S(8)-aminomethyldihydrolipoyl]-L-lysyl-[protein] + (6S)-5,6,7,8-tetrahydrofolate = N(6)-[(R)-dihydrolipoyl]-L-lysyl-[protein] + (6R)-5,10-methylene-5,6,7,8-tetrahydrofolate + NH4(+)
- GcvH, Glycine cleavage system protein H (lipoate-binding) (COG0509): GH266_RS18440 (WP_158195127.1, 123 aa)
- Lpd, Dihydrolipoyl dehydrogenase (COG1249; EC 1.8.1.4): GH266_RS01475 (WP_158192313.1, 482 aa), GH266_RS03450 (WP_158192649.1, 457 aa), GH266_RS15490 (WP_158194631.1, 469 aa), GH266_RS17205 (WP_158194918.1, 476 aa), GH266_RS23055 (WP_158195941.1, 462 aa)
  N(6)-[(R)-dihydrolipoyl]-L-lysyl-[protein] + NAD(+) = N(6)-[(R)-lipoyl]-L-lysyl-[protein] + NADH + H(+)
